Predicted complex ZNF629-ZNF7-ZSCAN25
Organism: Homo sapiens
Complex Portal accession: CPX-11060

Components:
1. ZNF7 (Zinc finger protein 7, UniProt P17097)
2. ZSCAN25 (Zinc finger and SCAN domain-containing protein 25, UniProt Q6NSZ9)
3. ZNF629 (Zinc finger protein 629, UniProt Q9UEG4)

hu.MAP: huMAP3_09160.1
Evidence: machine learning method evidence used in automatic assertion (ECO:0008004)